Cell cycle organisation > cytokinesis > phragmoplast microtubule organization > microtubule-associated protein (MAP65-2)
Lotus japonicus, MapMan bin assignment (PLAZA 5.0)

Identifier: 13.4.3.6
Parent bin: Cell cycle organisation > cytokinesis > phragmoplast microtubule organization

Genes assigned to this bin (2):
- Lj6g0003977
- LjContig00272g0009729
